N(7)-methylguanine-tRNA biosynthesis in Bermanella marisrubri

Class: tRNA modification. Proteins placed by automatic annotation (unreviewed entries).

Member: tRNA (guanine(46)-N(7))-methyltransferase (EC 2.1.1.33). Genes: trmB (RED65_15107, Q1N429)
  guanosine(46) in tRNA + S-adenosyl-L-methionine = N(7)-methylguanosine(46) in tRNA + S-adenosyl-L-homocysteine [RHEA:42708]
